Chromatin organisation > DNA methylation > RNA-directed DNA methylation (RdDM) pathway > DNA methylation accessory complex (DDR)
Ceratophyllum demersum, MapMan bin assignment (PLAZA 5.0)

Identifier: 12.5.1.14
Parent bin: Chromatin organisation > DNA methylation > RNA-directed DNA methylation (RdDM) pathway
Child terms with annotated genes: Chromatin organisation > DNA methylation > RNA-directed DNA methylation (RdDM) pathway > DNA methylation accessory complex (DDR) > component DRD1 (1); Chromatin organisation > DNA methylation > RNA-directed DNA methylation (RdDM) pathway > DNA methylation accessory complex (DDR) > component DMS3 (1); Chromatin organisation > DNA methylation > RNA-directed DNA methylation (RdDM) pathway > DNA methylation accessory complex (DDR) > component RDM1 (1)

Chromatin organisation > DNA methylation > RNA-directed DNA methylation (RdDM) pathway > DNA methylation accessory complex (DDR) > component DRD1 (1):
- CDE03G0361

Chromatin organisation > DNA methylation > RNA-directed DNA methylation (RdDM) pathway > DNA methylation accessory complex (DDR) > component DMS3 (1):
CDE03G0337

Chromatin organisation > DNA methylation > RNA-directed DNA methylation (RdDM) pathway > DNA methylation accessory complex (DDR) > component RDM1 (1):
CDE07G0031
